Organism: Cellvibrio mixtus. Proteins placed by automatic annotation (unreviewed entries).

Sub-pathway: UDP-N-acetyl-alpha-D-glucosamine from N-acetyl-alpha-D-glucosamine 1-phosphate
Step 1 of 1: UDP-N-acetylglucosamine diphosphorylase (EC 2.7.7.23); glucosamine-1-phosphate N-acetyltransferase (EC 2.3.1.157). Genes: glmU (CBP51_11250, A0A266QCB9)
  N-acetyl-alpha-D-glucosamine 1-phosphate + UTP + H(+) = UDP-N-acetyl-alpha-D-glucosamine + diphosphate [RHEA:13509]
  alpha-D-glucosamine 1-phosphate + acetyl-CoA = N-acetyl-alpha-D-glucosamine 1-phosphate + CoA + H(+) [RHEA:13725]

Pathway: UDP-N-acetyl-alpha-D-glucosamine biosynthesis (nucleotide-sugar biosynthesis) in Cellvibrio mixtus.
